EMBL GEMs Corynebacterium glyciniphilum AJ 3170: Purine metabolism
Organism: Corynebacterium glyciniphilum AJ 3170
3 reactions and 2 genes.
The model file names no subsystems; reactions are grouped by the subsystem or pathway that their identifiers have in BiGG, VMH, KEGG or MetaCyc, so a group may be only a fragment of its pathway.

1. Allantoin transport in via proton symport (ALLTNt2r)
   Allantoin [extracellular space] + H+ [extracellular space] <-> Allantoin [cytosol] + H+ [cytosol]
   Genes: WP_038549507.1

2. Deoxyadenosine kinase (DADNK), EC 2.7.1.76
   ATP + Deoxyadenosine -> ADP + DAMP + H+  (cytosol)

3. Nucleoside diphosphate kinase  ATPIDP (NDPK9), EC 2.7.4.6
   ATP + IDP -> ADP + ITP  (cytosol)
   Genes: WP_038549540.1

Genes: WP_038549507.1, WP_038549540.1